MapMan bin: RNA processing > messenger ribonucleoparticle (mRNP) export > TREX/THO mRNP trafficking complex > regulatory mRNA export factor (SDE5)
Species: Davidia involucrata
Database: MapMan bin assignment (PLAZA 5.0)
Identifier: 16.10.1.5
Parent bin: RNA processing > messenger ribonucleoparticle (mRNP) export > TREX/THO mRNP trafficking complex

Genes assigned to this bin (5):
- Dinv04315
- Dinv08307
- Dinv14436
- Dinv20162
- Dinv40546
